# Cell cycle - Vidua macroura (Pin-tailed whydah)
KEGG pathway vmc04110
Organism: Vidua macroura (Pin-tailed whydah) (Eukaryotes > Animals > Birds > Passeriformes)
Genes are placed on KEGG's reference pathway by orthology. The organism may not use every step.
Only part of this genome's gene assignments is listed here.
Class: Cellular Processes > Cell growth and death

Interactions and regulation (reference wiring, genes placed by orthology):
  Key: -> activation, -| inhibition, => induced expression, =| repressed expression, --- binding, -+- dissociation, ..> indirect effect, -/- lost interaction, ... state change.
  GSK3B -| CCND1/CCND2/CCND3 (phosphorylation)
  the complex of RBL1 + E2F4 + TFDP1/TFDP2 =| MYC
  MYC -| ZBTB17
  ZBTB17 => CDKN2B
  CDKN2B -| the complex of CDK6 + CCND1/CCND2/CCND3
  the complex of CDK6 + CCND1/CCND2/CCND3 -| RBL1; RB1 (phosphorylation)
  RBL1 -+- the complex of TFDP1/TFDP2 + E2F4
  RB1 -+- the complex of TFDP1/TFDP2 + E2F1/E2F2/E2F3
  the complex of TFDP1/TFDP2 + E2F1/E2F2/E2F3 => CCNE2/CCNE1
  SMAD2/SMAD3/128822722 [SMAD2] => CDKN2B; CDKN1A
  SMAD2/SMAD3/128822722 [SMAD2] =| MYC
  CDKN1A -| the complex of CDK6 + CCND1/CCND2/CCND3; the complex of CDK2 + CCNE2/CCNE1; the complex of CDK2 + CCNA1/CCNA2
  the complex of CDK2 + CCNE2/CCNE1 -| CDKN1B; RB1 (phosphorylation)
  CDKN1B --- the complex of CDK6 + CCND1/CCND2/CCND3
  CDKN1B -| the complex of CDK2 + CCNA1/CCNA2
  the complex of CDK2 + CCNA1/CCNA2 -| RB1; E2F1/E2F2/E2F3; FZR1 (phosphorylation)
  TGFB2/TGFB3 -> SMAD2/SMAD3/128822722 [SMAD2] (indirect effect)
  SKP1/CUL1/RBX1 -| CDKN1B; CDKN1A (ubiquitination)
  MDM2 -| RB1
  ATR -> CHEK1 (phosphorylation)
  CHEK1 -| CDC25A (phosphorylation)
  CDC25A -> CDK6; CDK2; CDK1 (dephosphorylation)
  GADD45A/GADD45B/GADD45G -> PCNA
  GADD45A/GADD45B/GADD45G -| CCNB2
  PCNA -| the complex of CDK6 + CCND1/CCND2/CCND3
  SFN -| CCNB2
  the complex of 128808403 [BUB1B] + MAD2L1/MAD2L2 + BUB3 -| ANAPC1 group (ANAPC1, ANAPC2, CDC27, ANAPC5, CDC16, ANAPC7, CDC23, ANAPC10, ANAPC11, CDC26, ANAPC13, ANAPC15, ANAPC16)
  the complex of CDC20 + ANAPC1 group -| PTTG1 (ubiquitination)
  the complex of CDC20 + ANAPC1 group -> the complex of FZR1 + ANAPC1 group (indirect effect)
  the complex of FZR1 + ANAPC1 group -| PLK1 (ubiquitination)
  CDK7 -> CDK1; CDK2 (phosphorylation)
  the complex of CDK1 + CCNA1/CCNA2 phosphorylates RB1
  the complex of CDK1 + CCNB2 -> PLK1 (phosphorylation)
  SKP1/CUL1/RBX1 -| the complex of CDK2 + CCNE2/CCNE1 (ubiquitination)
  ABL1 --- RB1
  HDAC2/HDAC1 --- RB1
  WEE1 -| CDK1 (phosphorylation)
  ANAPC1 group -| FZR1
  CDC14A/CDC14B -> the complex of FZR1 + ANAPC1 group (dephosphorylation)

Genes:
  CDK1 (128810780): cyclin-dependent kinase 1 [K02087; EC 2.7.11.22, 2.7.11.23]
  CDK6 (128813879): cyclin-dependent kinase 6 [K02091; EC 2.7.11.22]
  BUB3 (128811088): cell cycle arrest protein BUB3 [K02180]
  CDK7 (128822231): cyclin-dependent kinase 7 [K02202; EC 2.7.11.22, 2.7.11.23]
  CDK2 (128802762): cyclin-dependent kinase 2 [K02206; EC 2.7.11.22]
  MCM5 (128807410): DNA replication licensing factor MCM5 [K02209; EC 5.6.2.3]
  MCM4 (128806152): DNA replication licensing factor MCM4 [K02212; EC 5.6.2.3]
  CHEK1 (128818028): serine/threonine-protein kinase CHEK1 [K02216; EC 2.7.11.1]
  MAD2L1 (128806466): mitotic spindle assembly checkpoint protein MAD2 [K02537]
  MCM2 (128814136): DNA replication licensing factor MCM2 [K02540; EC 5.6.2.3]
  MCM3 (128820839): DNA replication licensing factor MCM3 [K02541; EC 5.6.2.3]
  MCM6 (128809644): DNA replication licensing factor MCM6 [K02542; EC 5.6.2.3]
  ORC1 (128811169): origin recognition complex subunit 1 [K02603]
  ORC4 (128809683): origin recognition complex subunit 4 [K02606]
  ORC5 (128807371): origin recognition complex subunit 5 [K02607]
  GSK3B (128803840): glycogen synthase kinase 3 beta [K03083; EC 2.7.11.26]
  SKP1 (128814783): S-phase kinase-associated protein 1 [K03094]
  CUL1 (128804854): cullin 1 [K03347]
  ANAPC1 (128804611): anaphase-promoting complex subunit 1 [K03348]
  ANAPC2 (128817600): anaphase-promoting complex subunit 2 [K03349]
  CDC27 (128819740): anaphase-promoting complex subunit 3 [K03350]
  ANAPC5 (128816521): anaphase-promoting complex subunit 5 [K03352]
  CDC16 (128803911): anaphase-promoting complex subunit 6 [K03353]
  ANAPC7 (128816114): anaphase-promoting complex subunit 7 [K03354]
  CDC23 (128815024): anaphase-promoting complex subunit 8 [K03355]
  ANAPC10 (128806967): anaphase-promoting complex subunit 10 [K03357]
  ANAPC11 (128816961): anaphase-promoting complex subunit 11 [K03358]
  CDC26 (128817767): anaphase-promoting complex subunit 12 [K03359]
  CDC20 (128811752): cell division cycle 20, cofactor of APC complex [K03363]
  FZR1 (128819259): cell division cycle 20-like protein 1, cofactor of APC complex [K03364]
  PPP2R1A (128802838): serine/threonine-protein phosphatase 2A regulatory subunit A [K03456]
  RBX1 (128808184): E3 ubiquitin-protein ligase RBX1 [K03868; EC 2.3.2.32]
  MYC (128818381): Myc proto-oncogene protein [K04377]
  PPP2CB (128806240): serine/threonine-protein phosphatase 2A catalytic subunit [K04382; EC 3.1.3.16]
  PPP2CA (128814776): serine/threonine-protein phosphatase 2A catalytic subunit [K04382; EC 3.1.3.16]
  GADD45A (128811149): growth arrest and DNA-damage-inducible protein [K04402]
  GADD45B (128819390): growth arrest and DNA-damage-inducible protein [K04402]
  GADD45G (128821839): growth arrest and DNA-damage-inducible protein [K04402]
  EP300 (128808177): E1A/CREB-binding protein [K04498; EC 2.3.1.48]
  CREBBP (128815286): E1A/CREB-binding protein [K04498; EC 2.3.1.48]
  SMAD2 (128821982): mothers against decapentaplegic homolog 2 [K04500]
  128822722: mothers against decapentaplegic homolog 2 [K04500]
  CCND1 (128809506): G1/S-specific cyclin-D1 [K04503]
  RBL1 (128816090): retinoblastoma-like protein 1 [K04681]
  E2F4 (128812625): transcription factor E2F4/5 [K04682]
  TFDP1 (128803783): transcription factor Dp-1 [K04683]
  CDKN2B (128821477): cyclin-dependent kinase inhibitor 2B [K04685]
  PCNA (128820128): proliferating cell nuclear antigen [K04802]
  HDAC2 (128805423): histone deacetylase 1/2 [K06067; EC 3.5.1.98]
  HDAC1 (128819115): histone deacetylase 1/2 [K06067; EC 3.5.1.98]
  RB1 (128820621): retinoblastoma-associated protein [K06618]
  ABL1 (128817816): abelson tyrosine-protein kinase 1 [K06619; EC 2.7.10.2]
  E2F3 (128816975): transcription factor E2F3 [K06620]
  CDKN1B (128807906): cyclin-dependent kinase inhibitor 1B [K06624]
  CDKN1A (128818795): cyclin-dependent kinase inhibitor 1A [K06625]
  CCNE2 (128806217): G1/S-specific cyclin-E1 [K06626]
  CCNE1 (128813048): G1/S-specific cyclin-E1 [K06626]
  CCNA1 (128803400): cyclin-A [K06627]
  CCNA2 (128806134): cyclin-A [K06627]
  CDC45 (128816310): cell division control protein 45 [K06628]
  DBF4 (128805633): protein DBF4 [K06629]
  DBF4B (128819843): protein DBF4 [K06629]
  YWHAE (128817171): 14-3-3 protein epsilon [K06630]
  PLK1 (128815505): polo-like kinase 1 [K06631; EC 2.7.11.21]
  WEE1 (128808820): wee1-like protein kinase [K06632; EC 2.7.11.1]
  PTTG1 (128814939): securin [K06635]
  SMC1B (128807605): structural maintenance of chromosome 1 [K06636]
  128808403: mitotic checkpoint serine/threonine-protein kinase BUB1 beta [K06637; EC 2.7.11.1]
  CDC14A (128811406): cell division cycle 14 [K06639; EC 3.1.3.16, 3.1.3.48]
  CDC14B (128822667): cell division cycle 14 [K06639; EC 3.1.3.16, 3.1.3.48]
  ATR (128812296): serine/threonine-protein kinase ATR [K06640; EC 2.7.11.1]
  MDM2 (128807249): E3 ubiquitin-protein ligase Mdm2 [K06643; EC 2.3.2.27]
  SFN (128818939): stratifin [K06644]
  CDC25A (128810101): M-phase inducer phosphatase 1 [K06645; EC 3.1.3.48]
  SMC3 (128810594): structural maintenance of chromosome 3 (chondroitin sulfate proteoglycan 6) [K06669]
  RAD21 (128806824): cohesin complex subunit SCC1 [K06670]
  128803341: cohesin complex subunit SA-1/2 [K06671]
  STAG1 (128812463): cohesin complex subunit SA-1/2 [K06671]
  STAG2 (128814619): cohesin complex subunit SA-1/2 [K06671]
  128821384: cohesin loading factor subunit SCC2 [K06672]
  NIPBL (128822553): cohesin loading factor subunit SCC2 [K06672]
  E2F2 (128818970): transcription factor E2F2 [K09389]
  TFDP2 (128812103): transcription factor Dp-2 [K09392]
  CCND2 (128807548): G1/S-specific cyclin-D2 [K10151]
  CCND3 (128818567): G1/S-specific cyclin-D3 [K10152]
  ZBTB17 (128818405): zinc finger and BTB domain-containing protein 17 [K10500]
  CDT1 (128812602): chromatin licensing and DNA replication factor 1 [K10727]
  ATRX (128814261): transcriptional regulator ATRX [K10779]
  MAU2 (128819310): MAternally affected uncoordination [K11266]
  PDS5B (128803829): sister chromatid cohesion protein PDS5 [K11267]
  PDS5A (128806023): sister chromatid cohesion protein PDS5 [K11267]
  ESCO1 (128806483): N-acetyltransferase [K11268; EC 2.3.1.-]
  DDX11 (128807000): chromosome transmission fidelity protein 1 [K11273; EC 5.6.2.7]
  HDAC8 (128814635): histone deacetylase 8 [K11405; EC 3.5.1.98]
  NDC80 (128818115): kinetochore protein NDC80 [K11547]
  SGO1 (128808646): shugoshin-like 1 [K11580]
  PPP2R5D (128804851): serine/threonine-protein phosphatase 2A regulatory subunit B' [K11584]
  PPP2R5A (128805835): serine/threonine-protein phosphatase 2A regulatory subunit B' [K11584]
  PPP2R5C (128808549): serine/threonine-protein phosphatase 2A regulatory subunit B' [K11584]
  PPP2R5E (128808555): serine/threonine-protein phosphatase 2A regulatory subunit B' [K11584]
  ANAPC13 (128811943): anaphase-promoting complex subunit 13 [K12456]
  TGFB2 (128805567): transforming growth factor beta-2 [K13376]
  TGFB3 (128808289): transforming growth factor beta-3 [K13377]
  MAD2L2 (128818333): mitotic spindle assembly checkpoint protein MAD2B [K13728]
  YWHAQ (128804771): 14-3-3 protein beta/theta/zeta [K16197]
  YWHAZ (128805190): 14-3-3 protein beta/theta/zeta [K16197]
  YWHAB (128815838): 14-3-3 protein beta/theta/zeta [K16197]
  YWHAH (128816520): 14-3-3 protein gamma/eta [K16198]
  YWHAG (128817241): 14-3-3 protein gamma/eta [K16198]
  E2F1 (128815733): transcription factor E2F1 [K17454]
  CCNB2 (128813352): G2/mitotic-specific cyclin-B2 [K21770]
  TRIP13 (128805876): pachytene checkpoint protein 2 [K22399]
  SMAD3 (128813215): mothers against decapentaplegic homolog 3 [K23605]
  WAPL (128810606): wings apart-like protein [K25163]
  ANAPC15 (128803594): anaphase-promoting complex subunit 15 [K25228]
  ANAPC16 (128810444): anaphase-promoting complex subunit 16 [K25229]
  MAD2L1BP (128805679): MAD2L1-binding protein [K26093]
